Organism: Sarcophilus harrisii. Proteins placed by automatic annotation (unreviewed entries).

Sub-pathway: protoheme from protoporphyrin-IX
Step 1 of 1: protoporphyrin ferrochelatase (EC 4.98.1.1). Genes: FECH (G3X087)
  heme b + 2 H(+) = protoporphyrin IX + Fe(2+) [RHEA:22584]

Pathway: protoheme biosynthesis (porphyrin-containing compound metabolism) in Sarcophilus harrisii.
